Organism: Hondaea fermentalgiana. Proteins placed by automatic annotation (unreviewed entries).

Other members. Genes: FCC1311_069052 (A0A2R5GJ92), FCC1311_069082 (A0A2R5GLS2)

Pathway: pyridoxal 5'-phosphate salvage (cofactor metabolism) in Hondaea fermentalgiana.
